MapMan bin: RNA processing > RNA 3'-end processing > snRNA maturation > DSP snRNA processing complex > component DSP2
Species: Zea mays
Database: MapMan bin assignment (PLAZA 5.0)
Identifier: 16.3.2.1.2
Parent bin: RNA processing > RNA 3'-end processing > snRNA maturation > DSP snRNA processing complex

Genes assigned to this bin (1):
- LOC103647022 (integrator complex subunit 3)
